# Phytohormone action > signalling peptides > CRP (cysteine-rich-peptide) category > RALF/RALFL-peptide activity

Organism: Lactuca sativa
Source: MapMan bin assignment (PLAZA 5.0)

Phytohormone action > signalling peptides > CRP (cysteine-rich-peptide) category > RALF/RALFL-peptide activity > RALF/RALFL-precursor polypeptide (10):
Lsat_1_v5_gn_3_89200, Lsat_1_v5_gn_6_59080, Lsat_1_v5_gn_7_104080, Lsat_1_v5_gn_4_165900, Lsat_1_v5_gn_1_70801, Lsat_1_v5_gn_5_53261, Lsat_1_v5_gn_9_97601, Lsat_1_v5_gn_8_53380, Lsat_1_v5_gn_2_47681, Lsat_1_v5_gn_5_190460

Phytohormone action > signalling peptides > CRP (cysteine-rich-peptide) category > RALF/RALFL-peptide activity > RALF-peptide receptor (CrRLK1L) (73):
Lsat_1_v5_gn_9_66181 Lsat_1_v5_gn_7_44760 Lsat_1_v5_gn_4_162500 Lsat_1_v5_gn_7_62601 Lsat_1_v5_gn_9_90260 Lsat_1_v5_gn_7_31340 Lsat_1_v5_gn_7_44661 Lsat_1_v5_gn_7_63121 Lsat_1_v5_gn_1_56481 Lsat_1_v5_gn_7_44721 Lsat_1_v5_gn_7_64441 Lsat_1_v5_gn_5_7061 Lsat_1_v5_gn_7_66640 Lsat_1_v5_gn_0_16380 Lsat_1_v5_gn_9_89300 Lsat_1_v5_gn_4_162801 Lsat_1_v5_gn_7_54721 Lsat_1_v5_gn_8_27040 Lsat_1_v5_gn_8_27320 Lsat_1_v5_gn_8_25880 Lsat_1_v5_gn_8_26681 Lsat_1_v5_gn_7_44480 Lsat_1_v5_gn_7_62860 Lsat_1_v5_gn_5_80540 Lsat_1_v5_gn_7_62820
Lsat_1_v5_gn_5_76080 Lsat_1_v5_gn_5_76060 Lsat_1_v5_gn_4_109081 Lsat_1_v5_gn_7_62560 Lsat_1_v5_gn_5_80600 Lsat_1_v5_gn_4_173760 Lsat_1_v5_gn_7_63340 Lsat_1_v5_gn_9_125280 Lsat_1_v5_gn_4_173140 Lsat_1_v5_gn_4_162681 Lsat_1_v5_gn_9_95821 Lsat_1_v5_gn_4_162920 Lsat_1_v5_gn_3_135201 Lsat_1_v5_gn_9_4720 Lsat_1_v5_gn_4_172281 Lsat_1_v5_gn_7_63020 Lsat_1_v5_gn_2_117520 Lsat_1_v5_gn_2_31000 Lsat_1_v5_gn_7_63440 Lsat_1_v5_gn_4_162700 Lsat_1_v5_gn_4_167101 Lsat_1_v5_gn_8_25860 Lsat_1_v5_gn_4_162900 Lsat_1_v5_gn_7_54781 Lsat_1_v5_gn_8_110421
Lsat_1_v5_gn_9_95781 Lsat_1_v5_gn_7_31420 Lsat_1_v5_gn_9_39720 Lsat_1_v5_gn_9_107881 Lsat_1_v5_gn_4_162821 Lsat_1_v5_gn_4_167261 Lsat_1_v5_gn_2_131260 Lsat_1_v5_gn_4_167201 Lsat_1_v5_gn_4_167221 Lsat_1_v5_gn_4_167321 Lsat_1_v5_gn_7_62840 Lsat_1_v5_gn_7_62960 Lsat_1_v5_gn_5_104901 Lsat_1_v5_gn_5_104861 Lsat_1_v5_gn_4_167081 Lsat_1_v5_gn_7_31481 Lsat_1_v5_gn_4_173121 Lsat_1_v5_gn_7_62620 Lsat_1_v5_gn_9_121300 Lsat_1_v5_gn_8_27081 Lsat_1_v5_gn_4_162541 Lsat_1_v5_gn_5_159001 Lsat_1_v5_gn_4_172801

Phytohormone action > signalling peptides > CRP (cysteine-rich-peptide) category > RALF/RALFL-peptide activity > receptor CrRLK1L chaperone (LLG) (2):
- Lsat_1_v5_gn_7_115400
- Lsat_1_v5_gn_9_88520

Identifier: 11.10.2.4
Parent bin: Phytohormone action > signalling peptides > CRP (cysteine-rich-peptide) category
Child terms with annotated genes: Phytohormone action > signalling peptides > CRP (cysteine-rich-peptide) category > RALF/RALFL-peptide activity > RALF/RALFL-precursor polypeptide (10); Phytohormone action > signalling peptides > CRP (cysteine-rich-peptide) category > RALF/RALFL-peptide activity > RALF-peptide receptor (CrRLK1L) (73); Phytohormone action > signalling peptides > CRP (cysteine-rich-peptide) category > RALF/RALFL-peptide activity > receptor CrRLK1L chaperone (LLG) (2)
